GDP-L-fucose biosynthesis via de novo pathway in Cucurbita moschata

Class: Nucleotide-sugar biosynthesis. Proteins placed by automatic annotation (unreviewed entries).

Sub-pathway: GDP-L-fucose from GDP-alpha-D-mannose
Step 2 of 2: GDP-L-fucose synthase (EC 1.1.1.271). Genes: LOC111450399 (A0A6J1G3B1)
  GDP-beta-L-fucose + NADP(+) = GDP-4-dehydro-alpha-D-rhamnose + NADPH + H(+) [RHEA:18885]
